MapMan bin: Cellular respiration > oxidative phosphorylation > cytochrome c oxidase complex > accessory assembly components > component COX14
Species: Glycine max
Database: MapMan bin assignment (PLAZA 5.0)
Identifier: 2.4.5.2.2
Parent bin: Cellular respiration > oxidative phosphorylation > cytochrome c oxidase complex > accessory assembly components

Genes assigned to this bin (1):
- Glyma.05G032500
